Organism: Digitaria exilis
Source: MapMan bin assignment (PLAZA 5.0)

Component (2):
Dexi1A01G0016930, Dexi1B01G0015890

MapMan bin: RNA processing > RNA modification > tRNA methylation > TRM11-TRM112 tRNA guanosine-methyltransferase complex
Identifier: 16.5.7.5
Parent bin: RNA processing > RNA modification > tRNA methylation
Child terms with annotated genes: RNA processing > RNA modification > tRNA methylation > TRM11-TRM112 tRNA guanosine-methyltransferase complex > component TRM11 (2)
